L-kynurenine degradation in Microlunatus sagamiharensis

Class: Amino-acid degradation. Proteins placed by automatic annotation (unreviewed entries).

Sub-pathway: L-alanine and anthranilate from L-kynurenine
Step 1 of 1: kynureninase (EC 3.7.1.3). Genes: kynU (SAMN04488544_2621, A0A1H2MS84)
  L-kynurenine + H2O = anthranilate + L-alanine + H(+) [RHEA:16813]
  3-hydroxy-L-kynurenine + H2O = 3-hydroxyanthranilate + L-alanine + H(+) [RHEA:25143]
